# ABC transporters - Pelagovum pacificum
KEGG pathway ppaf02010
Organism: Pelagovum pacificum (Prokaryotes > Bacteria > Alphaproteobacteria > Pelagovum)
The steps and any description are KEGG's general ones. This genome's genes are matched to them by orthology.
Class: Environmental Information Processing > Membrane transport

The ATP-binding cassette (ABC) transporters form one of the largest known protein families, and are widespread in bacteria, archaea, and eukaryotes. They couple ATP hydrolysis to active transport of a wide variety of substrates such as ions, sugars, lipids, sterols, peptides, proteins, and drugs. The structure of a prokaryotic ABC transporter usually consists of three components; typically two integral membrane proteins each having six transmembrane segments, two peripheral proteins that bind and hydrolyze ATP, and a periplasmic (or lipoprotein) substrate-binding protein. Many of the genes for the three components form operons as in fact observed in many bacterial and archaeal genomes. On the other hand, in a typical eukaryotic ABC transporter, the membrane spanning protein and the ATP-binding protein are fused, forming a multi-domain protein with the membrane-spanning domain (MSD) and the nucleotide-binding domain (NBD).

Interactions and regulation (reference wiring, genes placed by orthology):
- Orthophosphate is linked to the complex of I8N54_09420 [pstB] + pstA + pstC + I8N54_09405 [pstS]/I8N54_19325 [pstS] (relation type not given).
- Tungstate is linked to the complex of I8N54_08025 [tupC] + I8N54_08030 [tupB] + I8N54_08020 [tupA] (relation type not given).
- Orthophosphoric monoester is linked to the complex of phnC + phnE + phnD (relation type not given).
- Capsular polysaccharide is linked to the complex of I8N54_20015 [kpsM] + I8N54_16425 [kpsT]/I8N54_20025 [kpsT] + I8N54_16430 [kpsE]/I8N54_20020 [kpsE] (relation type not given).
- Spermidine/Putrescine is linked to the complex of I8N54_08690 [potA] + I8N54_08685 [potC] + I8N54_11950 [potD] (relation type not given).
- Thiamine is linked to the complex of I8N54_00210 [thiQ] + I8N54_00205 [thiP] + I8N54_00200 [thiB] (relation type not given).
- Fe3+ is linked to the complex of I8N54_11045 [afuC] + I8N54_11020 [afuB] + I8N54_07900 [afuA] (relation type not given).
- Molybdate is linked to the complex of modC + modB + modA (relation type not given).
- L-Amino acid is linked to the complex of I8N54_01955 [aapP] + I8N54_01950 [aapM] + I8N54_01945 [aapQ] + I8N54_01940 [aapJ] (relation type not given).
- Lipoprotein is linked to the complex of I8N54_10710 [lolD] + I8N54_10715 [lolC_E_F] (relation type not given).
- S-Methyl-L-cysteine is linked to the complex of I8N54_11845 [yxeO] + I8N54_11850 [yxeN] + I8N54_11855 [yxeM] (relation type not given).
- Lipopolysaccharide is linked to the complex of lptB + lptG + lptF (relation type not given).
- Heme is linked to the complex of ccmA + ccmB + ccsA (relation type not given).
- Maltose/Maltodextrin is linked to ugpC group (ugpC, I8N54_04625 [malK], I8N54_11300 [malK], I8N54_11550 [malK], I8N54_12910 [malK], I8N54_17565 [malK], I8N54_18330 [malK], I8N54_02695 [msmX], I8N54_18105 [msmX]) (relation type not given).
- Betaine/Choline/L-Proline is linked to the complex of choV + choW + choX (relation type not given).
- Galactose oligosaccharide/Cyclomaltodextrin/Maltodextrin is linked to ugpC group (relation type not given).
- L-Valine/L-Leucine/L-Isoleucine is linked to the complex of I8N54_05610 [livF]/I8N54_09330 [livF]/I8N54_16500 [livF] + I8N54_05615 [livG]/I8N54_09350 [livG]/I8N54_16505 [livG] + I8N54_09315 [livM]/I8N54_16510 [livM] + I8N54_05625 [livH]/I8N54_09320 [livH]/I8N54_16515 [livH] + I8N54_05630 [livK] group (I8N54_05630 [livK], I8N54_09355 [livK], I8N54_16520 [livK], I8N54_16525 [livK]) (relation type not given).
- Melibiose/Raffinose/Isomaltotriose is linked to the complex of ugpC/I8N54_02695 [msmX]/I8N54_18105 [msmX] + I8N54_11510 [msmG] group (I8N54_11510 [msmG], I8N54_11560 [msmG], I8N54_12135 [msmG], I8N54_13220 [msmG], I8N54_13235 [msmG]) + I8N54_07115 [msmF] group (I8N54_07115 [msmF], I8N54_11505 [msmF], I8N54_11565 [msmF], I8N54_12130 [msmF], I8N54_13225 [msmF], I8N54_13240 [msmF]) + I8N54_11500 [msmE] group (I8N54_11500 [msmE], I8N54_11570 [msmE], I8N54_12125 [msmE], I8N54_13205 [msmE], I8N54_13245 [msmE]) (relation type not given).
- Lactose/L-Arabinose is linked to the complex of ugpC + I8N54_04595 [lacG] + I8N54_04600 [lacF] + I8N54_04605 [lacE] (relation type not given).
- Mannitol/D-Sorbitol is linked to the complex of ugpC group + I8N54_17560 [smoG] + I8N54_17555 [smoF] + I8N54_17550 [smoE] (relation type not given).
- Urea is linked to the complex of urtE + urtD + urtC + urtB + urtA (relation type not given).
- Sucrose/Maltose/alpha,alpha-Trehalose is linked to the complex of I8N54_07110 [aglE]/I8N54_09870 [aglE] + ugpC/I8N54_02695 [msmX]/I8N54_18105 [msmX] + I8N54_07120 [aglG]/I8N54_09860 [aglG] + I8N54_09865 [aglF] (relation type not given).
- Oligopeptide is linked to the complex of I8N54_01855 [oppF]/I8N54_06555 [oppF]/I8N54_04435 [oppF] + I8N54_04440 [oppD] + I8N54_01850 [oppC]/I8N54_04445 [oppC]/I8N54_06565 [oppC] + oppB/I8N54_04450 [oppB]/I8N54_06560 [oppB] + I8N54_01840 [oppA]/I8N54_04430 [oppA]/I8N54_06550 [oppA] (relation type not given).
- Dipeptide/Heme/5-Aminolevulinate is linked to the complex of I8N54_15465 [dppF] + I8N54_15460 [dppD] + I8N54_15455 [dppC] + I8N54_15450 [dppB] + I8N54_15440 [dppA] (relation type not given).
- alpha,alpha-Trehalose/Maltose is linked to I8N54_04625 [malK] group (ugpC, I8N54_04625 [malK], I8N54_11300 [malK], I8N54_11550 [malK], I8N54_12910 [malK], I8N54_17565 [malK], I8N54_18330 [malK]) (relation type not given).
- Glutathione is linked to the complex of I8N54_06630 [gsiD] + I8N54_06635 [gsiC] + I8N54_06640 [gsiB] (relation type not given).
- Cellobiose is linked to ugpC/I8N54_02695 [msmX]/I8N54_18105 [msmX] (relation type not given).
- alpha-1,5-L-Arabinobiose/alpha-1,5-L-Arabinotriose/alpha-1,5-L-Arabinotetraose is linked to ugpC/I8N54_02695 [msmX]/I8N54_18105 [msmX] (relation type not given).
- Chitobiose is linked to ugpC/I8N54_02695 [msmX]/I8N54_18105 [msmX] (relation type not given).
- Phospholipid is linked to the complex of I8N54_05830 [mlaF] + I8N54_05835 [mlaE] + I8N54_17780 [mlaC] + mlaD (relation type not given).
- Coelichelin/Fe-enterobactin is linked to I8N54_06540 [fagD] (relation type not given).
- D-Glucose/D-Mannose is linked to the complex of ugpC/I8N54_02695 [msmX]/I8N54_18105 [msmX] + I8N54_02715 [gtsC]/I8N54_18100 [gtsC] + I8N54_02720 [gtsB]/I8N54_18095 [gtsB] + I8N54_02710 [gtsA]/I8N54_18090 [gtsA] (relation type not given).
- Adenosine/Inosine/Uridine is linked to the complex of I8N54_06460 [bmpA] group (I8N54_06460 [bmpA], I8N54_15150 [bmpA], I8N54_15390 [bmpA], I8N54_16750 [bmpA]) + I8N54_06475 [nupC] group (I8N54_06475 [nupC], I8N54_15145 [nupC], I8N54_15405 [nupC], I8N54_16775 [nupC]) + I8N54_06465 [nupA] group (I8N54_06465 [nupA], I8N54_15130 [nupA], I8N54_15395 [nupA], I8N54_16755 [nupA]) + I8N54_06470 [nupB] group (I8N54_06470 [nupB], I8N54_15135 [nupB], I8N54_15400 [nupB], I8N54_16765 [nupB]) (relation type not given).
- Zinc cation is linked to the complex of I8N54_03530 [znuC] + I8N54_03535 [znuB] + I8N54_03520 [znuA] (relation type not given).
- D-Xylose is linked to the complex of I8N54_07315 [xylG] + I8N54_07310 [xylH] + xylF (relation type not given).
- AI-2/D-Ribose/D-Xylose is linked to the complex of I8N54_03025 [rbsA]/I8N54_03155 [rbsA]/I8N54_18935 [rbsA] + I8N54_03020 [rbsC]/I8N54_03150 [rbsC]/I8N54_18940 [rbsC] + I8N54_03030 [rbsB]/I8N54_03160 [rbsB]/I8N54_18945 [rbsB] (relation type not given).
- D-Galactofuranose is linked to the complex of I8N54_02815 [ytfQ] + I8N54_02810 [ytfR] + yjfF/I8N54_02805 [ytfT] (relation type not given).
- Biotin is linked to I8N54_06840 [bioY] (relation type not given).
- D-Fructose is linked to the complex of I8N54_19225 [frcA] + I8N54_19220 [frcC] + I8N54_19215 [frcB] (relation type not given).
- D-Rhamnose is linked to the complex of I8N54_04480 [rhaT] + I8N54_04470 [rhaQ] + I8N54_04475 [rhaP] + rhaS (relation type not given).
- Erythritol is linked to the complex of I8N54_11340 [eryE] + I8N54_11345 [eryF] + I8N54_11350 [eryG] (relation type not given).
- Biotin is linked to I8N54_06840 [bioY] (relation type not given).
- sn-Glycerol 3-phosphate is linked to the complex of ugpC + I8N54_13275 [ugpE] + I8N54_13270 [ugpA] + I8N54_13265 [ugpB] (relation type not given).
- Inositol 1-phosphate is linked to the complex of I8N54_12990 [inoK] + I8N54_12985 [inoG] + I8N54_12980 [inoF] + I8N54_12975 [inoE] (relation type not given).

Genes:
- I8N54_08020: substrate-binding domain-containing protein [K05772]
- I8N54_08030: ABC transporter permease [K05773]
- I8N54_08025: ATP-binding cassette domain-containing protein [K06857; EC 7.3.2.6]
- modA (I8N54_12185): molybdate ABC transporter substrate-binding protein [K02020]
- modB (I8N54_12180): molybdate ABC transporter permease subunit [K02018]
- modC (I8N54_12175): molybdenum ABC transporter ATP-binding protein [K02017; EC 7.3.2.5]
- I8N54_07900: Fe(3+) ABC transporter substrate-binding protein [K02012]
- I8N54_11020: iron ABC transporter permease [K02011]
- I8N54_11045: ABC transporter ATP-binding protein [K02010; EC 7.2.2.7]
- I8N54_00200: thiamine ABC transporter substrate binding subunit [K02064]
- I8N54_00205: thiamine/thiamine pyrophosphate ABC transporter permease ThiP [K02063]
- I8N54_00210: ATP-binding cassette domain-containing protein [K02062; EC 7.6.2.15]
- I8N54_11950: extracellular solute-binding protein [K11069]
- I8N54_08685: ABC transporter permease [K11070]
- I8N54_08690: ABC transporter ATP-binding protein [K11072; EC 7.6.2.11]
- choX (I8N54_04250): choline ABC transporter substrate-binding protein [K02002]
- choW (I8N54_04245): choline ABC transporter permease subunit [K02001]
- choV (I8N54_04240): choline ABC transporter ATP-binding protein [K02000; EC 7.6.2.9]
- ugpC (I8N54_01015): sn-glycerol-3-phosphate ABC transporter ATP-binding protein UgpC [K10111; EC 7.5.2.-]
- I8N54_04625: ABC transporter ATP-binding protein [K10111; EC 7.5.2.-]
- ugpC (I8N54_04865): sn-glycerol-3-phosphate ABC transporter ATP-binding protein UgpC [K10111; EC 7.5.2.-]
- ugpC (I8N54_07135): sn-glycerol-3-phosphate ABC transporter ATP-binding protein UgpC [K10111; EC 7.5.2.-]
- I8N54_11300: ABC transporter ATP-binding protein [K10111; EC 7.5.2.-]
- I8N54_11550: ATP-binding cassette domain-containing protein [K10111; EC 7.5.2.-]
- I8N54_12910: ABC transporter ATP-binding protein [K10111; EC 7.5.2.-]
- ugpC (I8N54_12945): sn-glycerol-3-phosphate ABC transporter ATP-binding protein UgpC [K10111; EC 7.5.2.-]
- ugpC (I8N54_13210): sn-glycerol-3-phosphate ABC transporter ATP-binding protein UgpC [K10111; EC 7.5.2.-]
- I8N54_17565: ABC transporter ATP-binding protein [K10111; EC 7.5.2.-]
- ugpC (I8N54_18000): sn-glycerol-3-phosphate ABC transporter ATP-binding protein UgpC [K10111; EC 7.5.2.-]
- I8N54_18330: ABC transporter ATP-binding protein [K10111; EC 7.5.2.-]
- ugpC (I8N54_00650): sn-glycerol-3-phosphate ABC transporter ATP-binding protein UgpC [K10112; EC 7.5.2.-]
- ugpC (I8N54_02090): sn-glycerol-3-phosphate ABC transporter ATP-binding protein UgpC [K10112; EC 7.5.2.-]
- I8N54_02695: ABC transporter ATP-binding protein [K10112; EC 7.5.2.-]
- ugpC (I8N54_02775): sn-glycerol-3-phosphate ABC transporter ATP-binding protein UgpC [K10112; EC 7.5.2.-]
- ugpC (I8N54_03375): sn-glycerol-3-phosphate ABC transporter ATP-binding protein UgpC [K10112; EC 7.5.2.-]
- ugpC (I8N54_04345): sn-glycerol-3-phosphate ABC transporter ATP-binding protein UgpC [K10112; EC 7.5.2.-]
- ugpC (I8N54_04695): sn-glycerol-3-phosphate ABC transporter ATP-binding protein UgpC [K10112; EC 7.5.2.-]
- ugpC (I8N54_06800): sn-glycerol-3-phosphate ABC transporter ATP-binding protein UgpC [K10112; EC 7.5.2.-]
- ugpC (I8N54_11410): sn-glycerol-3-phosphate ABC transporter ATP-binding protein UgpC [K10112; EC 7.5.2.-]
- ugpC (I8N54_11495): sn-glycerol-3-phosphate ABC transporter ATP-binding protein UgpC [K10112; EC 7.5.2.-]
- ugpC (I8N54_12145): sn-glycerol-3-phosphate ABC transporter ATP-binding protein UgpC [K10112; EC 7.5.2.-]
- ugpC (I8N54_12875): sn-glycerol-3-phosphate ABC transporter ATP-binding protein UgpC [K10112; EC 7.5.2.-]
- ugpC (I8N54_13360): sn-glycerol-3-phosphate ABC transporter ATP-binding protein UgpC [K10112; EC 7.5.2.-]
- I8N54_18105: ABC transporter ATP-binding protein [K10112; EC 7.5.2.-]
- I8N54_11500: extracellular solute-binding protein [K10117]
- I8N54_11570: extracellular solute-binding protein [K10117]
- I8N54_12125: extracellular solute-binding protein [K10117]
- I8N54_13205: carbohydrate ABC transporter substrate-binding protein [K10117]
- I8N54_13245: extracellular solute-binding protein [K10117]
- I8N54_07115: sugar ABC transporter permease [K10118]
- I8N54_11505: sugar ABC transporter permease [K10118]
- I8N54_11565: sugar ABC transporter permease [K10118]
- I8N54_12130: sugar ABC transporter permease [K10118]
- I8N54_13225: sugar ABC transporter permease [K10118]
- I8N54_13240: sugar ABC transporter permease [K10118]
- I8N54_11510: carbohydrate ABC transporter permease [K10119]
- I8N54_11560: carbohydrate ABC transporter permease [K10119]
- I8N54_12135: carbohydrate ABC transporter permease [K10119]
- I8N54_13220: carbohydrate ABC transporter permease [K10119]
- I8N54_13235: carbohydrate ABC transporter permease [K10119]
- I8N54_04605: extracellular solute-binding protein [K10188]
- I8N54_04600: sugar ABC transporter permease [K10189]
- I8N54_04595: carbohydrate ABC transporter permease [K10190]
- ugpC (I8N54_04585): sn-glycerol-3-phosphate ABC transporter ATP-binding protein UgpC [K10191]
- I8N54_17550: sugar ABC transporter substrate-binding protein [K10227]
- I8N54_17555: sugar ABC transporter permease [K10228]
- I8N54_17560: carbohydrate ABC transporter permease [K10229]
- I8N54_07110: carbohydrate ABC transporter substrate-binding protein [K10232]
- I8N54_09870: carbohydrate ABC transporter substrate-binding protein [K10232]
- I8N54_09865: sugar ABC transporter permease [K10233]
- I8N54_07120: carbohydrate ABC transporter permease [K10234]
- I8N54_09860: carbohydrate ABC transporter permease [K10234]
- ugpC (I8N54_03000): sn-glycerol-3-phosphate ABC transporter ATP-binding protein UgpC [K10235]
- ugpC (I8N54_09850): sn-glycerol-3-phosphate ABC transporter ATP-binding protein UgpC [K10235]
- I8N54_06580: sugar-binding protein [K10546]
- I8N54_06590: sugar ABC transporter permease [K10547]
- I8N54_06585: sugar ABC transporter ATP-binding protein [K10548; EC 7.5.2.-]
- I8N54_17780: ABC transporter substrate-binding protein [K07323]
- mlaD (I8N54_05575): outer membrane lipid asymmetry maintenance protein MlaD [K02067]
- I8N54_05835: ABC transporter permease [K02066]
- I8N54_05830: ATP-binding cassette domain-containing protein [K02065]
- I8N54_06460: BMP family ABC transporter substrate-binding protein [K07335]
- I8N54_15150: BMP family ABC transporter substrate-binding protein [K07335]
- I8N54_15390: BMP family ABC transporter substrate-binding protein [K07335]
- I8N54_16750: BMP family ABC transporter substrate-binding protein [K07335]
- I8N54_06470: ABC transporter permease [K23535]
- I8N54_15135: ABC transporter permease [K23535]
- I8N54_15400: ABC transporter permease [K23535]
- I8N54_16765: ABC transporter permease [K23535]
- I8N54_06475: ABC transporter permease [K23536]
- I8N54_15145: ABC transporter permease [K23536]
- I8N54_15405: ABC transporter permease [K23536]
- I8N54_16775: ABC transporter permease [K23536]
- I8N54_06465: ABC transporter ATP-binding protein [K23537]
- I8N54_15130: ABC transporter ATP-binding protein [K23537]
- I8N54_15395: ABC transporter ATP-binding protein [K23537]
- I8N54_16755: ABC transporter ATP-binding protein [K23537]
- I8N54_02710: carbohydrate ABC transporter substrate-binding protein [K17315]
- I8N54_18090: carbohydrate ABC transporter substrate-binding protein [K17315]
- I8N54_02720: sugar ABC transporter permease [K17316]
- I8N54_18095: sugar ABC transporter permease [K17316]
- I8N54_02715: carbohydrate ABC transporter permease [K17317]
- I8N54_18100: carbohydrate ABC transporter permease [K17317]
- I8N54_03030: sugar ABC transporter substrate-binding protein [K10439]
- I8N54_03160: substrate-binding domain-containing protein [K10439]
- I8N54_18945: ABC transporter substrate-binding protein [K10439]
- I8N54_03020: ABC transporter permease [K10440]
- I8N54_03150: ABC transporter permease [K10440]
- I8N54_18940: ABC transporter permease [K10440]
- I8N54_03025: sugar ABC transporter ATP-binding protein [K10441; EC 7.5.2.7]
- I8N54_03155: sugar ABC transporter ATP-binding protein [K10441; EC 7.5.2.7]
- I8N54_18935: sugar ABC transporter ATP-binding protein [K10441; EC 7.5.2.7]
- I8N54_02815: ABC transporter substrate-binding protein [K23508]
- yjfF (I8N54_02800): sugar ABC transporter permease YjfF [K23509]
- I8N54_02805: ABC transporter permease [K23509]
- I8N54_02810: sugar ABC transporter ATP-binding protein [K10820; EC 7.5.2.9]
- xylF (I8N54_07305): D-xylose ABC transporter substrate-binding protein [K10543]
- I8N54_07310: sugar ABC transporter permease [K10544]
- I8N54_07315: sugar ABC transporter ATP-binding protein [K10545; EC 7.5.2.10]
- I8N54_19215: sugar ABC transporter substrate-binding protein [K10552]
- I8N54_19220: ABC transporter permease [K10553]
- I8N54_19225: sugar ABC transporter ATP-binding protein [K10554]
- rhaS (I8N54_04485): rhamnose ABC transporter substrate-binding protein [K10559]
- I8N54_04475: ABC transporter permease [K10560]
- I8N54_04470: ABC transporter permease [K10561]
- I8N54_04480: sugar ABC transporter ATP-binding protein [K10562; EC 7.5.2.-]
- I8N54_11350: D-ribose ABC transporter substrate-binding protein [K17202]
- I8N54_11345: ABC transporter permease [K17203]
- I8N54_11340: sugar ABC transporter ATP-binding protein [K17204]
- I8N54_12975: extracellular solute-binding protein [K17237]
- I8N54_12980: sugar ABC transporter permease [K17238]
- I8N54_12985: carbohydrate ABC transporter permease [K17239]
- I8N54_12990: ABC transporter ATP-binding protein [K17240]
- I8N54_13265: extracellular solute-binding protein [K05813]
- I8N54_13270: ABC transporter permease subunit [K05814]
- I8N54_13275: ABC transporter permease subunit [K05815]
- ugpC (I8N54_13280): sn-glycerol-3-phosphate ABC transporter ATP-binding protein UgpC [K05816; EC 7.6.2.10]
- I8N54_09405: substrate-binding domain-containing protein [K02040]
- I8N54_19325: substrate-binding domain-containing protein [K02040]
- pstC (I8N54_09410): phosphate ABC transporter permease subunit PstC [K02037]
- pstA (I8N54_09415): phosphate ABC transporter permease PstA [K02038]
- I8N54_09420: phosphate ABC transporter ATP-binding protein [K02036; EC 7.3.2.1]
- phnD (I8N54_04515): phosphonate ABC transporter substrate-binding protein [K02044]
- phnE (I8N54_04520): phosphonate ABC transporter, permease protein PhnE [K02042]
- phnE (I8N54_04525): phosphonate ABC transporter, permease protein PhnE [K02042]
- phnC (I8N54_04510): phosphonate ABC transporter ATP-binding protein [K02041; EC 7.3.2.2]
- I8N54_01940: amino acid ABC transporter substrate-binding protein [K09969]
- I8N54_01945: ABC transporter permease subunit [K09970]
- I8N54_01950: ABC transporter permease subunit [K09971]
- I8N54_01955: amino acid ABC transporter ATP-binding protein [K09972; EC 7.4.2.1]
- I8N54_11855: amino acid ABC transporter substrate-binding protein [K16961]
- I8N54_11850: amino acid ABC transporter permease [K16962]
- I8N54_11845: amino acid ABC transporter ATP-binding protein [K16963]
- I8N54_05630: substrate-binding protein [K01999]
- I8N54_09355: ABC transporter substrate-binding protein [K01999]
- I8N54_16520: ABC transporter substrate-binding protein [K01999]
- I8N54_16525: ABC transporter substrate-binding protein [K01999]
- I8N54_05625: branched-chain amino acid ABC transporter permease [K01997]
- I8N54_09320: branched-chain amino acid ABC transporter permease [K01997]
- I8N54_16515: branched-chain amino acid ABC transporter permease [K01997]
- I8N54_09315: branched-chain amino acid ABC transporter permease [K01998]
- I8N54_16510: branched-chain amino acid ABC transporter permease [K01998]
- I8N54_05615: ABC transporter ATP-binding protein [K01995]
- I8N54_09350: ABC transporter ATP-binding protein [K01995]
- I8N54_16505: ABC transporter ATP-binding protein [K01995]
- I8N54_05610: ABC transporter ATP-binding protein [K01996]
- I8N54_09330: ABC transporter ATP-binding protein [K01996]
- I8N54_16500: ABC transporter ATP-binding protein [K01996]
- urtA (I8N54_03215): urea ABC transporter substrate-binding protein [K11959]
- urtB (I8N54_03220): urea ABC transporter permease subunit UrtB [K11960]
- urtC (I8N54_03225): urea ABC transporter permease subunit UrtC [K11961]
- urtD (I8N54_03230): urea ABC transporter ATP-binding protein UrtD [K11962]
- urtE (I8N54_03235): urea ABC transporter ATP-binding subunit UrtE [K11963]
- I8N54_01840: peptide ABC transporter substrate-binding protein [K15580]
- I8N54_04430: peptide ABC transporter substrate-binding protein [K15580]
- I8N54_06550: peptide ABC transporter substrate-binding protein [K15580]
- oppB (I8N54_01845): oligopeptide ABC transporter permease OppB [K15581]
- I8N54_04450: ABC transporter permease [K15581]
- I8N54_06560: ABC transporter permease [K15581]
- I8N54_01850: ABC transporter permease subunit [K15582]
- I8N54_04445: ABC transporter permease [K15582]
- I8N54_06565: ABC transporter permease [K15582]
- I8N54_01855: ABC transporter ATP-binding protein [K10823]
- I8N54_04440: ABC transporter ATP-binding protein [K15583]
- I8N54_06555: ABC transporter ATP-binding protein [K10823]
- I8N54_04435: ABC transporter ATP-binding protein [K10823]
- I8N54_15440: ABC transporter substrate-binding protein [K12368]
- I8N54_15450: ABC transporter permease subunit [K12369]
- I8N54_15455: ABC transporter permease subunit [K12370]
- I8N54_15460: ABC transporter ATP-binding protein [K12371]
- I8N54_15465: dipeptide ABC transporter ATP-binding protein [K12372]
- I8N54_06640: glycosyl transferase [K13889]
- I8N54_06635: ABC transporter permease [K13890]
- I8N54_06630: ABC transporter permease [K13891]
- I8N54_17170: ABC transporter substrate-binding protein [K13893]
- I8N54_17165: microcin C ABC transporter permease YejB [K13894]
- I8N54_17160: ABC transporter permease [K13895]
- I8N54_17155: ABC transporter ATP-binding protein [K13896]
- I8N54_06540: iron-siderophore ABC transporter substrate-binding protein [K25286]
- I8N54_03520: zinc ABC transporter substrate-binding protein [K09815]
- I8N54_03535: metal ABC transporter permease [K09816]
- I8N54_03530: metal ABC transporter ATP-binding protein [K09817; EC 7.2.2.20]
- I8N54_06840: biotin transporter BioY [K03523]
- I8N54_16430: capsule biosynthesis protein [K10107]
- I8N54_20020: sugar transporter [K10107]
- I8N54_20015: ABC transporter permease [K09688]
- I8N54_16425: ATP-binding cassette domain-containing protein [K09689; EC 7.6.2.12]
- I8N54_20025: ABC transporter ATP-binding protein [K09689; EC 7.6.2.12]
- I8N54_10715: ABC transporter permease [K09808]
- I8N54_10710: ABC transporter ATP-binding protein [K09810; EC 7.6.2.-]
- ccmD (I8N54_07740): heme exporter protein CcmD [K02196]
- ccsA (I8N54_07735): cytochrome c biogenesis protein CcsA [K02195]
- ccmB (I8N54_07730): heme exporter protein CcmB [K02194]
- ccmA (I8N54_07725): heme ABC exporter ATP-binding protein CcmA [K02193; EC 7.6.2.5]
- lptF (I8N54_11155): LPS export ABC transporter permease LptF [K07091]
- lptG (I8N54_11160): LPS export ABC transporter permease LptG [K11720]
- lptB (I8N54_19165): LPS export ABC transporter ATP-binding protein [K06861; EC 7.5.2.5]
- I8N54_16650: cell division protein FtsX [K09811]
- I8N54_16655: ATP-binding cassette domain-containing protein [K09812]
- I8N54_12020: ABC transporter ATP-binding protein [K11085; EC 7.5.2.6]
- I8N54_15470: ABC transporter ATP-binding protein [K18889]
- I8N54_15475: ABC transporter ATP-binding protein [K18890]
- I8N54_07640: ABC transporter ATP-binding protein/permease [K24821]
- I8N54_19045: ABC transporter ATP-binding protein [K18893]
- I8N54_13780: type I secretion system permease/ATPase [K12541]
- I8N54_17790: type I secretion system permease/ATPase [K12536]
